A KEGG organism pathway
Organism: Bacillus paranthracis (Prokaryotes > Bacteria > Bacilli > Bacillus)
The steps and any description are KEGG's general ones. This genome's genes are matched to them by orthology.
Only part of this genome's gene assignments is listed here.

Reactions:
- 3-Hydroxy-3-(4-methylpent-3-en-1-yl)glutaryl-CoA => 7-Methyl-3-oxo-6-octenoyl-CoA. 3-Hydroxy-3-(4-methylpent-3-en-1-yl)glutaryl-CoA <=> 7-Methyl-3-oxo-6-octenoyl-CoA + Acetate (R08090, EC 4.1.3.4). Catalysed by hydroxymethylglutaryl-CoA lyase: mvaB (NLJ82_12080).
- 7-Methyl-3-oxo-6-octenoyl-CoA => 5-Methylhex-4-enoyl-CoA. 7-Methyl-3-oxo-6-octenoyl-CoA + CoA <=> 5-Methylhex-4-enoyl-CoA + Acetyl-CoA (R08091, EC 2.3.1.16). Catalysed by acetyl-CoA acyltransferase: NLJ82_24590.
- 5-Methyl-3-oxo-4-hexenoyl-CoA => 3-Methylcrotonyl-CoA. 5-Methyl-3-oxo-4-hexenoyl-CoA + CoA <=> 3-Methylcrotonyl-CoA + Acetyl-CoA (R08095, EC 2.3.1.16). Catalysed by acetyl-CoA acyltransferase: NLJ82_24590.

This pathway is Pinene, camphor and geraniol degradation - Bacillus paranthracis.
KEGG pathway bpan00907
Class: Metabolism > Metabolism of terpenoids and polyketides
